Organism: Lotus japonicus
Source: MapMan bin assignment (MapMan store resource 543)

Genes assigned to this bin (1):
- lotjagi5g1v0306600

MapMan bin: Carbohydrate metabolism > starch metabolism > biosynthesis > plastidial phosphoglucomutase
Identifier: 3.2.2.2
Parent bin: Carbohydrate metabolism > starch metabolism > biosynthesis
